Lipoprotein biosynthesis (diacylglyceryl transfer) in Veronia pacifica

Class: Protein modification. Proteins placed by automatic annotation (unreviewed entries).

Member: phosphatidylglycerol--prolipoprotein diacylglyceryl transferase (EC 2.5.1.145). Genes: lgt (A8L45_16865, A0A1C3EDX6)
  L-cysteinyl-[prolipoprotein] + a 1,2-diacyl-sn-glycero-3-phospho-(1'-sn-glycerol) = an S-1,2-diacyl-sn-glyceryl-L-cysteinyl-[prolipoprotein] + sn-glycerol 1-phosphate + H(+) [RHEA:56712]
